EMBL GEMs Gluconacetobacter diazotrophicus PA1 5: Purine metabolism
Organism: Gluconacetobacter diazotrophicus PA1 5
4 reactions and 2 genes.
The model file names no subsystems; reactions are grouped by the subsystem or pathway that their identifiers have in BiGG, VMH, KEGG or MetaCyc, so a group may be only a fragment of its pathway.

1. Allantoin transport in via proton symport
   Allantoin [extracellular space] + H+ [extracellular space] <=> Allantoin [cytosol] + H+ [cytosol]
   Genes: GDIA_RS01185 [WP_012553024_1]

2. Deoxyadenosine kinase, EC 2.7.1.76
   ATP + Deoxyadenosine => ADP + DAMP + H+  (cytosol)

3. Deoxyguanosine kinase, EC 2.7.1.113, 2.7.1.145, 2.7.1.74
   ATP + Deoxyguanosine => ADP + DGMP + H+  (cytosol)

4. Gnnuc, EC 3.2.2.8
   Guanosine + H2O => Guanine + D-Ribose  (cytosol)
   Genes: GDIA_RS03100 [WP_012226348_1]